Organism: Pelistega suis. Proteins placed by automatic annotation (unreviewed entries).

Sub-pathway: 7,8-dihydroneopterin triphosphate from GTP
Step 1 of 1: GTP cyclohydrolase I (EC 3.5.4.16). Genes: folE2 (HKX39_09865, A0A849P4H3), HKX39_06145 (A0A849P7J2)
  GTP + H2O = 7,8-dihydroneopterin 3'-triphosphate + formate + H(+) [RHEA:17473]

Pathway: 7,8-dihydroneopterin triphosphate biosynthesis (cofactor biosynthesis) in Pelistega suis.
